Organism: Daucus carota subsp. Sativus
Source: CarrotCyc enzyme list, placed on PMN pathways by enzyme name (computationally predicted pathway/genome database)

Reaction steps:
1. 2 superoxide + 2 H+ => hydrogen peroxide + dioxygen (EC 1.15.1.1; location: periplasm (sensu Gram-negative Bacteria), cytosol)
   enzyme: superoxide dismutase, encoded by DCAR_002604, DCAR_002436, DCAR_015506, DCAR_003297, DCAR_010472, DCAR_030571, DCAR_003620, DCAR_018066, DCAR_019807, DCAR_017048
2. 2 hydrogen peroxide => 2 H2O + dioxygen (EC 1.11.1.6, 1.11.1.21; location: periplasm (sensu Gram-negative Bacteria), cytosol)
   enzyme: catalase, encoded by DCAR_022934, DCAR_016776, DCAR_013925, DCAR_013924, DCAR_009536, DCAR_016777
3. hydrogen peroxide + Fe2+ => hydroxyl radical + OH- + Fe3+ (spontaneous)
   follows step 1
4. 2 glutathione + hydrogen peroxide => glutathione disulfide + 2 H2O (EC 1.11.1.9)
   enzyme: glutathione peroxidase, encoded by DCAR_006745, DCAR_008403, DCAR_001333, DCAR_000608, DCAR_004642, DCAR_002751, DCAR_004643, DCAR_009708, DCAR_024916, DCAR_012460, DCAR_023833, DCAR_024917
   follows step 1

Genes (28): DCAR_002604, DCAR_002436, DCAR_015506, DCAR_003297, DCAR_010472, DCAR_030571, DCAR_003620, DCAR_018066, DCAR_019807, DCAR_017048, DCAR_022934, DCAR_016776, DCAR_013925, DCAR_013924, DCAR_009536, DCAR_016777, DCAR_006745, DCAR_008403, DCAR_001333, DCAR_000608, DCAR_004642, DCAR_002751, DCAR_004643, DCAR_009708, DCAR_024916, DCAR_012460, DCAR_023833, DCAR_024917

This is the pathway reactive oxygen species degradation

Identifier: DETOX1-PWY-1
Synonyms: removal of superoxide radicals
Pathway class: Reactive Oxygen Species Degradation
Sub-pathways: superoxide radicals degradation
Evidence in the reference record: computational
